Organism: Zostera marina
Source: MapMan bin assignment (PLAZA 5.0)

Genes assigned to this bin (2):
- Zosma05g08170
- Zosma02g04110

MapMan bin: Cellular respiration > tricarboxylic acid cycle > succinate dehydrogenase complex > components > iron-sulphur component SDH2
Identifier: 2.3.6.1.2
Parent bin: Cellular respiration > tricarboxylic acid cycle > succinate dehydrogenase complex > components
